Organism: Helianthus annuus
Source: MapMan bin assignment (PLAZA 5.0)

Genes assigned to this bin (1):
- HanXRQChr14g0445531

MapMan bin: RNA processing > RNA surveillance > mRNA deadenylation-dependent decay > exoribonuclease (XRN4)
Identifier: 16.4.2.3
Parent bin: RNA processing > RNA surveillance > mRNA deadenylation-dependent decay
